Pathway: Sulfur metabolism - Blautia producta DSM 935
KEGG pathway bcoc00920
Organism: Blautia producta DSM 935 (Prokaryotes > Bacteria > Clostridia > Blautia)
Genes are placed on KEGG's reference pathway by orthology. The organism may not use every step.
Class: Metabolism > Energy metabolism

Sulfur is an essential element for life and the metabolism of organic sulfur compounds plays an important role in the global sulfur cycle. Sulfur occurs in various oxidation states ranging from +6 in sulfate to -2 in sulfide (H2S). Sulfate reduction can occur in both an energy consuming assimilatory pathway and an energy producing dissimilatory pathway. The assimilatory pathway, which is found in a wide range of organisms, produces reduced sulfur compounds for the biosynthesis of S-containing amino acids and does not lead to direct excretion of sulfide. In the dissimilatory pathway, which is restricted to obligatory anaerobic bacterial and archaeal lineages, sulfate (or sulfur) is the terminal electron acceptor of the respiratory chain producing large quantities of inorganic sulfide. Both pathways start from the activation of sulfate by reaction with ATP to form adenylyl sulfate (APS). In the assimilatory pathway APS is converted to 3'-phosphoadenylyl sulfate (PAPS) and then reduced to sulfite, and sulfite is further reduced to sulfide by the assimilatory sulfite reductase. In the dissimilatory pathway APS is directly reduced to sulfite, and sulfite is further reduced to sulfide by the dissimilatory sulfite reductase. The capacity for oxidation of sulfur is quite widespread among bacteria and archaea, comprising phototrophs and chemolithoautotrophs. The SOX (sulfur-oxidation) system is a well-known sulfur oxidation pathway and is found in both photosynthetic and non-photosynthetic sulfur-oxidizing bacteria. Green sulfur bacteria and purple sulfur bacteria carry out anoxygenic photosynthesis with reduced sulfur compounds such as sulfide and elemental sulfur, as well as thiosulfate (in some species with the SOX system), as the electron donor for photoautotrophic growth. In some chemolithoautotrophic sulfur oxidizers (such as Thiobacillus denitrificans), it has been suggested that dissimilatory sulfur reduction enzymes operate in the reverse direction, forming a sulfur oxidation pathway from sulfite to APS and then to sulfate.

## Cysteine biosynthesis, serine => cysteine (module M00021, complete in this genome)
1) L-Serine => O-Acetyl-L-serine. L-Serine + Acetyl-CoA <=> O-Acetyl-L-serine + CoA (R00586, EC 2.3.1.30). Catalysed by serine O-acetyltransferase: cysE (BLCOC_17960).
2) O-Acetyl-L-serine + Hydrogen sulfide => L-Cysteine. O-Acetyl-L-serine + Hydrogen sulfide <=> L-Cysteine + Acetate (R00897, EC 2.5.1.47). Catalysed by cysteine synthase: cysK (BLCOC_21120), cysK1 (BLCOC_50970).

## Further reactions
Sulfite <=> Hydrogen sulfide. Hydrogen sulfide + 3 NADP+ + 3 H2O <=> Sulfite + 3 NADPH + 3 H+ (R00858, EC 1.8.1.2). Catalysed by anaerobic sulfite reductase subunit C: asrC (BLCOC_07700); anaerobic sulfite reductase subunit A: asrA_2 (BLCOC_07720); anaerobic sulfite reductase subunit B: asrB_2 (BLCOC_07710).
3'-Phosphoadenylyl sulfate => Adenylyl sulfate. 3'-Phosphoadenylyl sulfate + H2O <=> Adenylyl sulfate + Orthophosphate (R00508, EC 3.1.3.7). Catalysed by bifunctional oligoribonuclease and PAP phosphatase NrnA: nrnA (BLCOC_20740).
Sulfite <=> Hydrogen sulfide. Sulfite + 3 NADH + 3 H+ <=> Hydrogen sulfide + 3 NAD+ + 3 H2O (R10146). Catalysed by anaerobic sulfite reductase subunit C: asrC; anaerobic sulfite reductase subunit A: asrA_2; anaerobic sulfite reductase subunit B: asrB_2.
L-Homoserine => O-Succinyl-L-homoserine. Succinyl-CoA + L-Homoserine <=> CoA + O-Succinyl-L-homoserine (R01777, EC 2.3.1.46). Catalysed by homoserine O-succinyltransferase/O-acetyltransferase: metAA (BLCOC_39530).

## Other genes on the map
ssuB_2 (BLCOC_52700): sulfonate transport system ATP-binding protein [K15555; EC 7.6.2.14]
opuAA (BLCOC_52710): sulfonate transport system ATP-binding protein [K15555; EC 7.6.2.14]

## Modules complete in this genome
Cysteine biosynthesis, serine => cysteine (M00021)
